Protein translocation > nucleus > nucleocytoplasmic transport > cargo receptor activities > export karyopherin (XPO2)
Oryza sativa ssp. indica, MapMan bin assignment (PLAZA 5.0)

Identifier: 23.5.1.2.10
Parent bin: Protein translocation > nucleus > nucleocytoplasmic transport > cargo receptor activities

Genes assigned to this bin (1):
- OsR498G0100494600.01
